16bestgem Nannochloropsis gaditana: pentose phosphate pathway (non-oxidative branch)
Organism: Microchloropsis gaditana
5 reactions and 13 genes.

reaction | equation | compartment | EC | gene rule | PMID
1TRANSKETO-RXN: transketolase | D-sedoheptulose 7-phosphate + D-glyceraldehyde 3-phosphate <=> D-ribose 5-phosphate + D-xylulose 5-phosphate | cytosol | - | (Naga_100064g23) or (Naga_100001g128) or (Naga_101096g3) or (Naga_100062g4) or (Naga_100130g6) | -
RIB5PISOM-RXN: ribose-5-phosphate isomerase | D-ribose 5-phosphate <=> D-ribulose 5-phosphate | cytosol | - | (Naga_100018g63) or (Naga_100032g3) or (Naga_102459g1) | -
RIBULP3EPIM-RXN: ribulose-phosphate 3-epimerase | D-ribulose 5-phosphate <=> D-xylulose 5-phosphate | cytosol | - | (Naga_100092g19 and Naga_100068g9) or (Naga_100485g2) or (Naga_100092g19) or (Naga_100068g9) | -
2TRANSKETO-RXN: transketolase | D-erythrose 4-phosphate + D-xylulose 5-phosphate <=> β-D-fructofuranose 6-phosphate + D-glyceraldehyde 3-phosphate | cytosol | - | (Naga_101096g3) or (Naga_100062g4) or (Naga_100064g23) or (Naga_100001g128) or (Naga_100130g6) | -
TRANSALDOL-RXN: transaldolase | D-sedoheptulose 7-phosphate + D-glyceraldehyde 3-phosphate <=> β-D-fructofuranose 6-phosphate + D-erythrose 4-phosphate | cytosol | - | (Naga_100017g20) or (Naga_100215g12) | -

Genes: Naga_100064g23, Naga_100001g128, Naga_101096g3, Naga_100062g4, Naga_100130g6, Naga_100018g63, Naga_100032g3, Naga_102459g1, Naga_100092g19, Naga_100068g9, Naga_100485g2, Naga_100017g20, Naga_100215g12